Organism: Carica papaya
Source: MapMan bin assignment (PLAZA 5.0)

Genes assigned to this bin (2):
- Cpa.g.sc43.148
- Cpa.g.sc9.372

MapMan bin: Protein biosynthesis > ribosome biogenesis > large ribosomal subunit (LSU) > LSU proteome > component RPL36a
Identifier: 17.1.2.1.38
Parent bin: Protein biosynthesis > ribosome biogenesis > large ribosomal subunit (LSU) > LSU proteome
